superpathway of adenosine nucleotides de novo biosynthesis I

Organism: Shewanella oneidensis MR-1
Source: SONE211586Cyc 22.5 (computationally predicted pathway/genome database)

Identifier: PWY-7229
Pathway class: Purine Nucleotide De Novo Biosynthesis
Sub-pathways: adenosine deoxyribonucleotides de novo biosynthesis; adenosine ribonucleotides de novo biosynthesis
Linked pathways: L-aspartate -> L-aspartate biosynthesis; IMP -> Inosine-5'-phosphate Biosynthesis
Evidence: computational

Reaction steps:
[adenosine ribonucleotides de novo biosynthesis]
1. L-aspartate + IMP + GTP => 2 H+ + adenylo-succinate + phosphate + GDP (EC 6.3.4.4; ADENYLOSUCCINATE-SYNTHASE-RXN)
   enzyme: adenylosuccinate synthetase, encoded by SO_1258; located in cytosol
   enzyme: adenylosuccinate synthetase PurA, encoded by purA (SO_3937); located in cytosol
2. adenylo-succinate => fumarate + AMP (EC 4.3.2.2; AMPSYN-RXN)
   enzyme: adenylosuccinate lyase, encoded by purB (SO_2635); located in cytosol
3. ATP + AMP => 2 ADP (EC 2.7.4.3; ADENYL-KIN-RXN)
   enzyme: adenylate kinase Adk, encoded by adk (SO_2018); located in cytosol
4. ADP [in] + phosphate [in] + 4 H+ [out] <=> ATP [in] + H2O [in] + 3 H+ [in] (EC 3.6.3.14; ATPSYN-RXN)
   enzyme: flagellar protein export ATPase FliI, encoded by fliI (SO_3225); located in cytosol
   enzyme: ATP synthase F1 epsilon subunit AtpC, encoded by atpC (SO_4746)
   enzyme: ATP synthase F1 beta subunit AtpD, encoded by atpD (SO_4747); located in cytosol
   enzyme: ATP synthase F1 gamma subunit AtpG, encoded by atpG (SO_4748); located in cytosol
   enzyme: ATP synthase F1 alpha subunit AtpA, encoded by atpA (SO_4749); located in cytosol
   enzyme: ATP synthase F1 delta subunit AtpH, encoded by atpH (SO_4750); located in cytosol
   enzyme: ATP synthase F0 B subunit AtpF, encoded by atpF (SO_4751); located in inner membrane
   enzyme: ATP synthase F0 C subunit AtpE, encoded by atpE (SO_4752); located in inner membrane
   enzyme: ATP synthase F0 A subunit AtpB, encoded by atpB (SO_4753); located in inner membrane
[adenosine deoxyribonucleotides de novo biosynthesis]
5. ADP + a reduced thioredoxin => dADP + an oxidized thioredoxin + H2O (EC 1.17.4.1; ADPREDUCT-RXN)
   enzyme: aerobic ribonucleoside-diphosphate reductase alpha subunit NrdA, encoded by nrdA (SO_2415); located in cytosol
   enzyme: aerobic ribonucleoside-diphosphate reductase beta subunit NrdB, encoded by nrdB (SO_2416); located in cytosol
6. dADP + ATP => dATP + ADP (EC 2.7.4.6; DADPKIN-RXN)
   enzyme: nucleoside diphosphate kinase Ndk, encoded by ndk (SO_2274); located in cytosol

Genes (16): SO_1258, purA, purB, adk, fliI, atpC, atpD, atpG, atpA, atpH, atpF, atpE, atpB, nrdA, nrdB, ndk
